L-homocysteine biosynthesis in Aliidongia dinghuensis

Class: Amino-acid biosynthesis. Proteins placed by automatic annotation (unreviewed entries).

Sub-pathway: L-homocysteine from S-adenosyl-L-homocysteine
Step 1 of 1: adenosylhomocysteinase (EC 3.13.2.1). Genes: ahcY (GCM10011611_38500, A0A8J2YVP7)
  S-adenosyl-L-homocysteine + H2O = L-homocysteine + adenosine [RHEA:21708]
